Organism: Homo sapiens
Evidence: text mining, prediction, high-throughput screens or automatic expansion of pathway diagrams; not curated as such by hand

Text-mined or predicted regulation:
Transcription factors without a cited paper, each regulates transcription of [this gene product]: CTCF, NR3C1, RAD21 [ENCODE-proximal]; E2F1, ESR1, FOXA1, SOX2, SPI1, STAT1 [PAZAR, DoRothEA confidence D]; FOXJ2 [ReMap, DoRothEA confidence D]; TFAP2A [RegNetwork, TRED, DoRothEA confidence D]

Target: DECR1
Identifier: Q16698
Protein name: 2,4-dienoyl-CoA reductase [(3E)-enoyl-CoA-producing], mitochondrial